Organism: Micromonas commoda
Source: MapMan bin assignment (PLAZA 5.0)

NADP-dependent (1):
MCO14G302

MapMan bin: Cellular respiration > glycolysis > cytosolic glycolysis > glyceraldehyde 3-phosphate dehydrogenase activities
Identifier: 2.1.1.4
Parent bin: Cellular respiration > glycolysis > cytosolic glycolysis
Child terms with annotated genes: Cellular respiration > glycolysis > cytosolic glycolysis > glyceraldehyde 3-phosphate dehydrogenase activities > NADP-dependent glyceraldehyde 3-phosphate dehydrogenase (1)
